Pathway: Porphyrin metabolism - Lactococcus sp. NH2-7C
KEGG pathway lacn00860
Organism: Lactococcus sp. NH2-7C (Prokaryotes > Bacteria > Bacilli > Lactococcus)
The steps and any description are KEGG's general ones. This genome's genes are matched to them by orthology.
Only part of this genome's gene assignments is listed here.
Class: Metabolism > Metabolism of cofactors and vitamins

Porphyrins are a group of chemical compounds with the backbone ring structure consisting of four linked pyrrole units. Metal complexes of porphyrins, as well as those of corrinoids with the one-carbon shorter ring structure, play important biological roles. They include iron-containing heme, magnesium-containing chlorophyll, nickel-containing coenzyme F430 and cobalt-containing cobamide (such as vitamin B12 coenzyme) as shown in this map.

Reactions:
  Protoporphyrin => Heme. Protoporphyrin + Fe2+ <=> Heme + 2 H+ (R00310, EC 4.98.1.1). Catalysed by protoporphyrin/coproporphyrin ferrochelatase: hemH (QJV49_02790).
  Coproporphyrin III => Fe-coproporphyrin III. Fe-coproporphyrin III + 2 H+ <=> Coproporphyrin III + Fe2+ (R11329, EC 4.99.1.9). Catalysed by protoporphyrin/coproporphyrin ferrochelatase: hemH.
